Dimethylallyl diphosphate biosynthesis in Hyphomonas johnsonii MHS-2

Class: Isoprenoid biosynthesis. Proteins placed by automatic annotation (unreviewed entries).

Sub-pathway: dimethylallyl diphosphate from (2E)-4-hydroxy-3-methylbutenyl diphosphate
Step 1 of 1: 4-hydroxy-3-methylbut-2-enyl diphosphate reductase (EC 1.17.7.4). Genes: ispH (HJO_16752, A0A059F9P1)
  isopentenyl diphosphate + 2 oxidized [2Fe-2S]-[ferredoxin] + H2O = (2E)-4-hydroxy-3-methylbut-2-enyl diphosphate + 2 reduced [2Fe-2S]-[ferredoxin] + 2 H(+) [RHEA:24488]
  dimethylallyl diphosphate + 2 oxidized [2Fe-2S]-[ferredoxin] + H2O = (2E)-4-hydroxy-3-methylbut-2-enyl diphosphate + 2 reduced [2Fe-2S]-[ferredoxin] + 2 H(+) [RHEA:24825]
